Adipogenesis
Pan troglodytes pathway, WikiPathways WP236
This pathway was inferred from Homo sapiens pathway WP236.gpml (WP236_r140857) with a 96.0% conversion rate.
Classified as: signaling pathway pertinent to development; fat cell; preadipocyte

The different classess of factors involved in adipogenesis are shown. Adipogenesis is the process by which fat cells differentiate from preadipocytes to adipocytes (fat cells). Adipose tissue, composed of white and brown adipose tissue, is composed of adipocytes. This pathway is primarily studied to understand factors that contribute to obesity and diabetes. Transcriptional and hormonal regulators of adipocyte formation are indicated.

Proteins on this pathway have targeted assays available via the CPTAC Assay Portal


Also drawn, without a connecting line: Transcription factors / modulators (RORA, PPARG, RARA, NR2F1, MEF2D, NCOR2, CEBPB, NCOR1, SREBF1, MEF2A, NCOA1, NRIP1, CEBPD, MBNL1, PPARA, CEBPA, NR1H3, RXRG, RXRA, PPARD, MEF2B, MEF2C, CREB1); Inhibitors of preadipocyte to adipocyte transition (WNT5B, WNT1, DLK1, GATA2, NDN, WNT10B, GATA3, GATA4); Fully differentiated adipocyte markers (LPL, UCP1, PLIN1, FAS, LIPE, SLC2A4, GTF3A, PPARGC1A); Growth factors / hormones (NR3C1, IGF1, INS, PRLR, TGFB1, GH1); Insulin action genes (IRS1, IRS2, IRS4, IRS3P); Possible lipodystrophy genes (LPIN2, LMNA, ZMPSTE24, AGPAT2, BSCL2, LPIN3, LPIN1); Adipocyte secretory products (AGT, ADIPOQ, SPOCK1, ADPN (PNPLA3), PLIN2, CFD, PBEF1, TNF, LEP, IL6, RETN); BMP1; FOXO1; CNTFR; E2F1; STAT1; LIF; BMP2; FOXC2; LIFR; E2F4; STAT2; MIF; BMP3; IL6ST; RBL1; STAT3; MIXL1; GDF10; OSM; RBL2; STAT5A; CDKN1A; SOCS1; BMP4; CTNNB1; RB1; STAT5B; SERPINE1; SOCS3; SMAD3; STAT6; PTGIS; TRIB3; KLF5; ASIP; DVL1; HIF1A; SCD; KLF6; DDIT3; HNF1A; CELF1; SP1; KLF7; NCOA2; FRZB; TWIST1; GADD45A; KLF15; FZD1; AHR; CYP26A1; SFRP4; GADD45B; CISD1; CYP26B1; HMGA1 (LOC741112); EGR2; WWTR1; PCK1; ID3; EBF1; PCK2; EPAS1

Genes and proteins (130): STAT5A, LPIN2, DDIT3, WNT5B, RORA, NR3C1, FOXO1, MIXL1, DVL1, SOCS1, KLF6, BMP4, IRS1, OSM, ID3, AGT, KLF7, PPARG, KLF15, IGF1, ADIPOQ, RARA, NR2F1, SPOCK1, ASIP, WNT1, INS, STAT2, SOCS3, STAT5B, EBF1, CNTFR, FOXC2, GDF10, MEF2D, CTNNB1, PTGIS, PNPLA3, PRLR, IRS2, LPL, SFRP4, PLIN2, HNF1A, NCOR2, SP1, CEBPB, HIF1A, BMP2, LMNA, NCOR1, CISD1, DLK1, SREBF1, LOC741112, PCK2, GATA2, MIF, MEF2A, NCOA1, NRIP1, EGR2, RBL1, AHR, CFD, CEBPD, UCP1, PLIN1, WWTR1, MBNL1, FZD1, ZMPSTE24, NDN, PPARA, TWIST1, GADD45B, AGPAT2, BSCL2, GADD45A, PCK1, PBEF1, SERPINE1, BMP1, NCOA2, FAS, E2F1, TNF, TRIB3, CEBPA, WNT10B, GATA3, RBL2, TGFB1, STAT6, LIPE, SMAD3, SLC2A4, CYP26B1, NR1H3, RB1, GTF3A, RXRG, PPARGC1A, LPIN3, LIF, EPAS1, LPIN1, IRS4, STAT3, FRZB, GATA4, RXRA, LIFR, KLF5, LEP, PPARD, IL6ST, MEF2B, GH1, CELF1, BMP3, CYP26A1, IL6, CDKN1A, MEF2C, RETN, CREB1, SCD, STAT1, E2F4

Diagram labels: Preadipocyte; Differentiated adipocyte; Miscellaneous factors
References:
- Rosen ED et al. (2000) Molecular regulation of adipogenesis. Annu Rev Cell Dev Biol. PMID 11031233